Steroid biosynthesis in Lophotis ruficrista

Class: Lipid metabolism. Proteins placed by automatic annotation (unreviewed entries).

Other members. Genes: Cyp17a1 (LOPRUF_R01554, A0A7K8JHD7)
